# Chromatin organisation > post-translational histone modification > histone lysine methylation

Organism: Tarenaya hassleriana
Source: MapMan bin assignment (PLAZA 5.0)

Chromatin organisation > post-translational histone modification > histone lysine methylation > COMPASS histone trimethylation complex (5):
THA.LOC104817914, THA.LOC104798430, THA.LOC104815938, THA.LOC104821325, THA.LOC104804661

Chromatin organisation > post-translational histone modification > histone lysine methylation > class-I histone methyltransferase activities (26):
- THA.LOC104798986
- THA.LOC104800391
- THA.LOC104802917
- THA.LOC104803491
- THA.LOC104803940
- THA.LOC104804570
- THA.LOC104806905
- THA.LOC104807590
- THA.LOC104807917
- THA.LOC104808484
- THA.LOC104808750
- THA.LOC104809915
- THA.LOC104810562
- THA.LOC104811105
- THA.LOC104811537
- THA.LOC104813518
- THA.LOC104815403
- THA.LOC104817938
- THA.LOC104820375
- THA.LOC104820875
- THA.LOC104821624
- THA.LOC104825384
- THA.LOC104825403
- THA.LOC104825939
- THA.LOC104826753
- THA.LOC104827221

Chromatin organisation > post-translational histone modification > histone lysine methylation > class-II histone methyltransferase (ASH) (9):
- THA.LOC104813139
- THA.LOC104809635
- THA.LOC104812082
- THA.LOC104812030
- THA.LOC104804421
- THA.LOC104810214
- THA.LOC104800235
- THA.LOC104819902
- THA.LOC104820538

Chromatin organisation > post-translational histone modification > histone lysine methylation > class-III histone methyltransferase (Trithorax) (7):
THA.LOC104802071, THA.LOC104803358, THA.LOC104800295, THA.LOC104811923, THA.LOC104821752, THA.LOC104808502, THA.LOC104801650

Chromatin organisation > post-translational histone modification > histone lysine methylation > class-IV histone methyltransferase (ATXR) (2):
THA.LOC104803335, THA.LOC104819316

Chromatin organisation > post-translational histone modification > histone lysine methylation > class-V histone methyltransferase (Suvar) (4):
THA.LOC104801129 THA.LOC104807561 THA.LOC104820765 THA.LOC104827255

Chromatin organisation > post-translational histone modification > histone lysine methylation > AOD group histone demethylase activities (3):
- THA.LOC104810351
- THA.LOC104813169
- THA.LOC104816428

Chromatin organisation > post-translational histone modification > histone lysine methylation > JmjC group histone demethylase activities (18):
THA.LOC104798340 THA.LOC104798578 THA.LOC104799263 THA.LOC104802301 THA.LOC104805780 THA.LOC104805886 THA.LOC104806238 THA.LOC104806269 THA.LOC104809481 THA.LOC104810709 THA.LOC104812159 THA.LOC104816419 THA.LOC104816908 THA.LOC104818027 THA.LOC104821484 THA.LOC104821500 THA.LOC104823515 THA.LOC104823761

Chromatin organisation > post-translational histone modification > histone lysine methylation > histone methylation reader activities (9):
THA.LOC104809928, THA.LOC104799300, THA.LOC104811122, THA.LOC104799086, THA.LOC104816857, THA.LOC104824469, THA.LOC104827579, THA.LOC104823716, THA.LOC104802712

Identifier: 12.3.3
Parent bin: Chromatin organisation > post-translational histone modification
Child terms with annotated genes: Chromatin organisation > post-translational histone modification > histone lysine methylation > COMPASS histone trimethylation complex (5); Chromatin organisation > post-translational histone modification > histone lysine methylation > class-I histone methyltransferase activities (26); Chromatin organisation > post-translational histone modification > histone lysine methylation > class-II histone methyltransferase (ASH) (9); Chromatin organisation > post-translational histone modification > histone lysine methylation > class-III histone methyltransferase (Trithorax) (7); Chromatin organisation > post-translational histone modification > histone lysine methylation > class-IV histone methyltransferase (ATXR) (2); Chromatin organisation > post-translational histone modification > histone lysine methylation > class-V histone methyltransferase (Suvar) (4); Chromatin organisation > post-translational histone modification > histone lysine methylation > AOD group histone demethylase activities (3); Chromatin organisation > post-translational histone modification > histone lysine methylation > JmjC group histone demethylase activities (18); Chromatin organisation > post-translational histone modification > histone lysine methylation > histone methylation reader activities (9)
